Organism: Aquilegia oxysepala
Source: MapMan bin assignment (PLAZA 5.0)

Centromeric cohesion protection factor (1):
Aqoxy1G01110

Separase (3):
Aqoxy3G00692, Aqoxy3G00697, Aqoxy7G02142

MapMan bin: Cell cycle organisation > mitosis and meiosis > sister chromatid separation > cohesin dissociation
Identifier: 13.3.4.4
Parent bin: Cell cycle organisation > mitosis and meiosis > sister chromatid separation
Child terms with annotated genes: Cell cycle organisation > mitosis and meiosis > sister chromatid separation > cohesin dissociation > centromeric cohesion protection factor (SGO) (1); Cell cycle organisation > mitosis and meiosis > sister chromatid separation > cohesin dissociation > separase (ESP1) (3)
